Organism: Pseudomonas viridiflava ICMP 13104. Proteins placed by automatic annotation (unreviewed entries).

Sub-pathway: oxaloacetate from (S)-malate (quinone route)
Step 1 of 1: malate dehydrogenase (quinone) (EC 1.1.5.4). Genes: mqo (AO067_21860, A0A0W0HAG6), mqo (AO067_13575, A0A0W0I919)
  (S)-malate + a quinone = a quinol + oxaloacetate [RHEA:46012]

Sub-pathway: isocitrate from oxaloacetate
Step 1 of 2: citrate synthase (unknown stereospecificity) (EC 2.3.3.16); citrate (Si)-synthase (EC 2.3.3.1). Genes: gltA (AO067_12530, A0A0W0H8J1)
  oxaloacetate + acetyl-CoA + H2O = citrate + CoA + H(+) [RHEA:16845]
Step 1 of 2: citrate synthase (unknown stereospecificity) (EC 2.3.3.16); citrate (Si)-synthase (EC 2.3.3.1); 2-methylcitrate synthase (EC 2.3.3.5). Genes: AO067_18925 (A0A0W0H0Z3)
  oxaloacetate + acetyl-CoA + H2O = citrate + CoA + H(+) [RHEA:16845]
  propanoyl-CoA + oxaloacetate + H2O = (2S,3S)-2-methylcitrate + CoA + H(+) [RHEA:23780]
Step 2 of 2: aconitate hydratase (EC 4.2.1.3). Genes: AO067_09930 (A0A0W0IBK6)
  citrate = D-threo-isocitrate [RHEA:10336]
Step 2 of 2: aconitate hydratase (EC 4.2.1.3); 2-methylisocitrate dehydratase (EC 4.2.1.99). Genes: AO067_18285 (A0A0W0H5W1)
  citrate = D-threo-isocitrate [RHEA:10336]
  (2S,3R)-3-hydroxybutane-1,2,3-tricarboxylate = 2-methyl-cis-aconitate + H2O [RHEA:17941]

Sub-pathway: succinate from succinyl-CoA (ligase route)
Step 1 of 1: succinate--CoA ligase (ADP-forming) (EC 6.2.1.5); succinate--CoA ligase (GDP-forming) (EC 6.2.1.4). Genes: sucD (AO067_19100, A0A0W0I184), sucC (AO067_19095, A0A0W0I1H5)
  succinate + ATP + CoA = succinyl-CoA + ADP + phosphate [RHEA:17661]
  GTP + succinate + CoA = succinyl-CoA + GDP + phosphate [RHEA:22120]

Not placed at a step:
Other members. Genes: AO067_12540 (A0A0W0H8L0)

Pathway: tricarboxylic acid cycle (carbohydrate metabolism) in Pseudomonas viridiflava ICMP 13104.
